# Coenzyme metabolism > tetrapyrrol biosynthesis > chlorophyll metabolism > magnesium-chelatase complex > CHL-I component

Organism: Ostreococcus lucimarinus
Source: MapMan bin assignment (Mercator4 X4, Ensembl Plants 39)

Genes assigned to this bin (2):
- ChlI (Magnesium-protoporyphyrin IX chelatase subunit chlI)
- OSTLU_29195 (predicted protein)

Identifier: 7.12.6.1.3
Parent bin: Coenzyme metabolism > tetrapyrrol biosynthesis > chlorophyll metabolism > magnesium-chelatase complex
